A KEGG organism pathway
Organism: Sinirhodobacter sp. HNIBRBA609 (Prokaryotes > Bacteria > Alphaproteobacteria > Paenirhodobacter)
Derived from the reference map by orthology, which does not show that the pathway is active here.

[Reaction sequence 1]
(1) Acetyl-CoA + Oxaloacetate <=> Citrate. Citrate + CoA <=> Acetyl-CoA + H2O + Oxaloacetate (R00351, EC 2.3.3.1). Catalysed by citrate synthase: O5O51_06285.
(2) Citrate <=> Isocitrate. Citrate <=> cis-Aconitate + H2O (R01325, EC 4.2.1.3). Catalysed by aconitate hydratase: acnA (O5O51_08850); aconitate hydratase 2 / 2-methylisocitrate dehydratase: O5O51_08105. Then: Isocitrate <=> cis-Aconitate + H2O (R01900, EC 4.2.1.3). Catalysed by aconitate hydratase: acnA; aconitate hydratase 2 / 2-methylisocitrate dehydratase: O5O51_08105. Alternatively: Citrate <=> Isocitrate (R01324, EC 4.2.1.3). Catalysed by aconitate hydratase: acnA; aconitate hydratase 2 / 2-methylisocitrate dehydratase: O5O51_08105.
(3) Isocitrate => 2-Oxoglutarate. Isocitrate + NADP+ <=> Oxalosuccinate + NADPH + H+ (R01899, EC 1.1.1.42). Catalysed by isocitrate dehydrogenase: O5O51_01195, O5O51_07950. Then: Oxalosuccinate <=> 2-Oxoglutarate + CO2 (R00268, EC 1.1.1.42). Catalysed by isocitrate dehydrogenase: O5O51_01195, O5O51_07950. Alternatively: Isocitrate + NADP+ <=> 2-Oxoglutarate + CO2 + NADPH + H+ (R00267, EC 1.1.1.42). Catalysed by isocitrate dehydrogenase: O5O51_01195, O5O51_07950.
(4) 2-Oxoglutarate + Enzyme N6-(lipoyl)lysine => [Dihydrolipoyllysine-residue succinyltransferase] S-succinyldihydrolipoyllysine. 2-Oxoglutarate + Thiamin diphosphate <=> 3-Carboxy-1-hydroxypropyl-ThPP + CO2 (R00621, EC 1.2.4.2). Catalysed by 2-oxoglutarate dehydrogenase E1 component: O5O51_12690. Then: 3-Carboxy-1-hydroxypropyl-ThPP + Enzyme N6-(lipoyl)lysine <=> [Dihydrolipoyllysine-residue succinyltransferase] S-succinyldihydrolipoyllysine + Thiamin diphosphate (R03316, EC 1.2.4.2). Catalysed by 2-oxoglutarate dehydrogenase E1 component: O5O51_12690. Alternatively: 2-Oxoglutarate + Enzyme N6-(lipoyl)lysine <=> [Dihydrolipoyllysine-residue succinyltransferase] S-succinyldihydrolipoyllysine + CO2 (R01700, EC 1.2.4.2). Catalysed by 2-oxoglutarate dehydrogenase E1 component: O5O51_12690.
(5) [Dihydrolipoyllysine-residue succinyltransferase] S-succinyldihydrolipoyllysine <=> Succinyl-CoA + Enzyme N6-(dihydrolipoyl)lysine. Succinyl-CoA + Enzyme N6-(dihydrolipoyl)lysine <=> CoA + [Dihydrolipoyllysine-residue succinyltransferase] S-succinyldihydrolipoyllysine (R02570, EC 2.3.1.61). Catalysed by 2-oxoglutarate dehydrogenase E2 component (dihydrolipoamide succinyltransferase): odhB (O5O51_12695).
(6) Enzyme N6-(dihydrolipoyl)lysine <=> Enzyme N6-(lipoyl)lysine. Enzyme N6-(dihydrolipoyl)lysine + NAD+ <=> Enzyme N6-(lipoyl)lysine + NADH + H+ (R07618, EC 1.8.1.4). Catalysed by dihydrolipoyl dehydrogenase: lpdA (O5O51_08965), lpdA (O5O51_12700).
(7) Succinyl-CoA <=> Succinate. ATP + Succinate + CoA <=> ADP + Orthophosphate + Succinyl-CoA (R00405, EC 6.2.1.5). Catalysed by succinyl-CoA synthetase alpha subunit: sucD (O5O51_12685); succinyl-CoA synthetase beta subunit: sucC (O5O51_12680).
(8) Succinate <=> Fumarate. Quinone + Succinate <=> Hydroquinone + Fumarate (R02164, EC 1.3.5.1). Catalysed by succinate dehydrogenase flavoprotein subunit: sdhA (O5O51_12625); succinate dehydrogenase iron-sulfur subunit: O5O51_12615; succinate dehydrogenase cytochrome b subunit: sdhC (O5O51_12635); succinate dehydrogenase membrane anchor subunit: sdhD (O5O51_12630).
(9) Fumarate <=> (S)-Malate. (S)-Malate <=> Fumarate + H2O (R01082, EC 4.2.1.2). Catalysed by fumarate hydratase, class II: fumC (O5O51_10635).
(10) (S)-Malate <=> Oxaloacetate. (S)-Malate + NAD+ <=> Oxaloacetate + NADH + H+ (R00342, EC 1.1.1.37). Catalysed by malate dehydrogenase: mdh (O5O51_12665).

[Reaction sequence 2]
(1) Pyruvate + Thiamin diphosphate => 2-(alpha-Hydroxyethyl)thiamine diphosphate. Pyruvate + Thiamin diphosphate <=> 2-(alpha-Hydroxyethyl)thiamine diphosphate + CO2 (R00014, EC 1.2.4.1). Catalysed by pyruvate dehydrogenase E1 component subunit alpha: pdhA (O5O51_06940); pyruvate dehydrogenase E1 component subunit beta: O5O51_06935; pyruvate dehydrogenase E1 component: O5O51_14220.
(2) 2-(alpha-Hydroxyethyl)thiamine diphosphate + Enzyme N6-(lipoyl)lysine <=> [Dihydrolipoyllysine-residue acetyltransferase] S-acetyldihydrolipoyllysine + Thiamin diphosphate (R03270, EC 1.2.4.1). Catalysed by pyruvate dehydrogenase E1 component subunit alpha: pdhA; pyruvate dehydrogenase E1 component subunit beta: O5O51_06935; pyruvate dehydrogenase E1 component: O5O51_14220.
(3) [Dihydrolipoyllysine-residue acetyltransferase] S-acetyldihydrolipoyllysine <=> Acetyl-CoA + Enzyme N6-(dihydrolipoyl)lysine. Acetyl-CoA + Enzyme N6-(dihydrolipoyl)lysine <=> CoA + [Dihydrolipoyllysine-residue acetyltransferase] S-acetyldihydrolipoyllysine (R02569, EC 2.3.1.12). Catalysed by pyruvate dehydrogenase E2 component (dihydrolipoyllysine-residue acetyltransferase): O5O51_06930.
  Alternative to steps 1-3: Pyruvate => Acetyl-CoA. Pyruvate + CoA + NAD+ <=> Acetyl-CoA + CO2 + NADH + H+ (R00209, EC 1.2.1.104). Catalysed by pyruvate dehydrogenase E1 component subunit alpha: pdhA; pyruvate dehydrogenase E1 component subunit beta: O5O51_06935; pyruvate dehydrogenase E1 component: O5O51_14220; dihydrolipoyl dehydrogenase: lpdA; pyruvate dehydrogenase E2 component (dihydrolipoyllysine-residue acetyltransferase): O5O51_06930.
(4) Enzyme N6-(dihydrolipoyl)lysine <=> Enzyme N6-(lipoyl)lysine. Reaction R07618 (lpdA), as in step 6 of reaction sequence 1.

[Further reactions]
  Oxaloacetate => Phosphoenolpyruvate. ATP + Oxaloacetate <=> ADP + Phosphoenolpyruvate + CO2 (R00341, EC 4.1.1.49). Catalysed by phosphoenolpyruvate carboxykinase (ATP): O5O51_02580.
  Pyruvate => Oxaloacetate. ATP + Pyruvate + HCO3- <=> ADP + Orthophosphate + Oxaloacetate (R00344, EC 6.4.1.1). Catalysed by pyruvate carboxylase: O5O51_11200.

[Compounds on the reference map, across all species]
Pyruvate; Acetyl-CoA; 2-Oxoglutarate; Oxaloacetate; Succinate; Thiamin diphosphate; Phosphoenolpyruvate; Succinyl-CoA; Fumarate; (S)-Malate; Citrate; Isocitrate; cis-Aconitate; 2-(alpha-Hydroxyethyl)thiamine diphosphate; Oxalosuccinate; 3-Carboxy-1-hydroxypropyl-ThPP; Enzyme N6-(lipoyl)lysine; Enzyme N6-(dihydrolipoyl)lysine; [Dihydrolipoyllysine-residue succinyltransferase] S-succinyldihydrolipoyllysine; [Dihydrolipoyllysine-residue acetyltransferase] S-acetyldihydrolipoyllysine

The pathway described above: Citrate cycle (TCA cycle) - Sinirhodobacter sp. HNIBRBA609
KEGG pathway sinr00020
Class: Metabolism > Carbohydrate metabolism

The citrate cycle (TCA cycle, Krebs cycle) is an important aerobic pathway for the final steps of the oxidation of carbohydrates and fatty acids. The cycle starts with acetyl-CoA, the activated form of acetate, derived from glycolysis and pyruvate oxidation for carbohydrates and from beta oxidation of fatty acids. The two-carbon acetyl group in acetyl-CoA is transferred to the four-carbon compound of oxaloacetate to form the six-carbon compound of citrate. In a series of reactions two carbons in citrate are oxidized to CO2 and the reaction pathway supplies NADH for use in the oxidative phosphorylation and other metabolic processes. The pathway also supplies important precursor metabolites including 2-oxoglutarate. At the end of the cycle the remaining four-carbon part is transformed back to oxaloacetate. According to the genome sequence data, many organisms seem to lack genes for the full cycle, but contain genes for specific segments.

[Modules complete in this genome]
  Citrate cycle, first carbon oxidation, oxaloacetate => 2-oxoglutarate (M00010)
  Citrate cycle, second carbon oxidation, 2-oxoglutarate => oxaloacetate (M00011)
  Gluconeogenesis, oxaloacetate => fructose-6P (M00003)
  Citrate cycle (TCA cycle, Krebs cycle) (M00009)
  Pyruvate oxidation, pyruvate => acetyl-CoA (M00307)

[Related pathways]
  Glycolysis / Gluconeogenesis; Ascorbate and aldarate metabolism; Fatty acid biosynthesis; Fatty acid degradation; Oxidative phosphorylation; Arginine biosynthesis; Alanine, aspartate and glutamate metabolism; Valine, leucine and isoleucine degradation; Tyrosine metabolism; D-Amino acid metabolism; Glyoxylate and dicarboxylate metabolism
